Organism: Actinomarinicola tropica. Proteins placed by automatic annotation (unreviewed entries).

Member: purine-nucleoside phosphorylase (EC 2.4.2.1). Genes: GH723_13690 (A0A5Q2RQ59)
  a purine 2'-deoxy-D-ribonucleoside + phosphate = a purine nucleobase + 2-deoxy-alpha-D-ribose 1-phosphate [RHEA:36431]

Pathway: purine nucleoside salvage (purine metabolism) in Actinomarinicola tropica.
